Organism: Davidia involucrata
Source: MapMan bin assignment (PLAZA 5.0)

Genes assigned to this bin (2):
- Dinv28376
- Dinv35271

MapMan bin: Vesicle trafficking > ER export trafficking > vesicle tethering > TRAPP-I tethering complex > component TRAPPC1/BET5
Identifier: 22.1.3.1.1
Parent bin: Vesicle trafficking > ER export trafficking > vesicle tethering > TRAPP-I tethering complex
